Organism: Clavibacter zhangzhiyongii. Proteins placed by automatic annotation (unreviewed entries).

Sub-pathway: IMP from hypoxanthine
Step 1 of 1: hypoxanthine phosphoribosyltransferase (EC 2.4.2.8). Genes: hpt (H9X71_03835, A0A7L7Z446)
  GMP + diphosphate = guanine + 5-phospho-alpha-D-ribose 1-diphosphate [RHEA:25424]
  IMP + diphosphate = hypoxanthine + 5-phospho-alpha-D-ribose 1-diphosphate [RHEA:17973]

Pathway: IMP biosynthesis via salvage pathway (purine metabolism) in Clavibacter zhangzhiyongii.
